NAD(+) biosynthesis in Sediminibacterium goheungense

Class: Cofactor biosynthesis. Proteins placed by automatic annotation (unreviewed entries).

Sub-pathway: iminoaspartate from L-aspartate (oxidase route)
Step 1 of 1: L-aspartate oxidase (EC 1.4.3.16). Genes: BC659_1078 (A0A4R6J3Y4)
  L-aspartate + O2 = iminosuccinate + H2O2 [RHEA:25876]

Sub-pathway: quinolinate from L-kynurenine
Step 2 of 3: kynureninase (EC 3.7.1.3). Genes: kynU (BC659_0097, A0A4R6IYV2)
  3-hydroxy-L-kynurenine + H2O = 3-hydroxyanthranilate + L-alanine + H(+) [RHEA:25143]
  L-kynurenine + H2O = anthranilate + L-alanine + H(+) [RHEA:16813]

Sub-pathway: quinolinate from iminoaspartate
Step 1 of 1: quinolinate synthase (EC 2.5.1.72). Genes: nadA (BC659_1509, A0A4R6J2B3)
  iminosuccinate + dihydroxyacetone phosphate = quinolinate + phosphate + 2 H2O + H(+) [RHEA:25888]

Sub-pathway: nicotinate D-ribonucleotide from quinolinate
Step 1 of 1: nicotinate-nucleotide diphosphorylase (carboxylating) (EC 2.4.2.19). Genes: BC659_2019 (A0A4R6IVM7)
  nicotinate beta-D-ribonucleotide + CO2 + diphosphate = quinolinate + 5-phospho-alpha-D-ribose 1-diphosphate + 2 H(+) [RHEA:12733]

Sub-pathway: deamido-NAD(+) from nicotinate D-ribonucleotide
Step 1 of 1: nicotinate-nucleotide adenylyltransferase (EC 2.7.7.18). Genes: nadD (BC659_1513, A0A4R6J2D2)
  nicotinate beta-D-ribonucleotide + ATP + H(+) = deamido-NAD(+) + diphosphate [RHEA:22860]

Sub-pathway: NAD(+) from deamido-NAD(+) (L-Gln route)
Step 1 of 1: NAD(+) synthase (glutamine-hydrolyzing) (EC 6.3.5.1). Genes: nadE (BC659_0747, A0A4R6J0E5)
  deamido-NAD(+) + L-glutamine + ATP + H2O = L-glutamate + AMP + diphosphate + NAD(+) + H(+) [RHEA:24384]
